Cysteine biosynthesis I

Organism: Populus trichocarpa
Source: Plant Reactome R-PTI-1119331; GO: L-cysteine biosynthetic process (GO:0019344)

Inferred computationally, by protein orthology, from the curated rice pathway; names of forms and residue numbers follow that pathway's proteins.

Parent pathway: Amino acid biosynthesis

Steps in order:

Step 1. Serine O-acetyltransferase
Equation: L-Ser + Ac-CoA -> OAcSer + CoA-SH
Location: cytosol
Catalysed by: Serine O-acetyltransferase, L-serine O-acetyltransferase activity (EC 2.3.1.30)
Where:
  L-Ser = L-serine zwitterion
  Ac-CoA = acetyl-CoA(4-)
  OAcSer = O-acetyl-L-serine
  CoA-SH = coenzyme A(4-)
  Serine O-acetyltransferase = any of Homologues of serine acetyltransferase protein (LOC_OS01G52260.1), Potri.005G099700.v4.1, LOC7485103
  Homologues of serine acetyltransferase protein (LOC_OS01G52260.1) = any of LOC18105896, LOC18104424
Followed by: step 2

Step 2. Cysteine synthase
Equation: OAcSer + H2S -> L-Cys + CH3COO-
Location: cytosol
Catalysed by: Cysteine synthase, cysteine synthase activity (EC 2.5.1.47)
Where:
  H2S = hydrosulfide
  L-Cys = L-cysteine zwitterion
  CH3COO- = acetic acid
  Cysteine synthase = any of Homologues of cysteine synthase (LOC_OS03G53650.1), LOC18104598
  Homologues of cysteine synthase (LOC_OS03G53650.1) = any of LOC18098926, LOC18098924, LOC18110977, LOC7473407

Genes (9): LOC18098924, LOC18098926, LOC18104424, LOC18104598, LOC18105896, LOC18110977, LOC7473407, LOC7485103, Potri.005G099700.v4.1